Organism: Sphingobacterium alimentarium. Proteins placed by automatic annotation (unreviewed entries).

Sub-pathway: L-homocysteine from S-adenosyl-L-homocysteine
Step 1 of 1: adenosylhomocysteinase (EC 3.13.2.1). Genes: ahcY (EDC17_100427, A0A4R3W0E9)
  S-adenosyl-L-homocysteine + H2O = L-homocysteine + adenosine [RHEA:21708]

Pathway: L-homocysteine biosynthesis (amino-acid biosynthesis) in Sphingobacterium alimentarium.
